Organism: Marchantia polymorpha
Source: MapMan bin assignment (MapMan store resource 538)

Genes assigned to this bin (2):
- mapoly0036s0102
- mapoly0065s0050

MapMan bin: Vesicle trafficking > multi-pathway trafficking regulation > clathrin coated vesicle (CCV) machinery > TPLATE cargo co-adaptor complex > component EH
Identifier: 22.5.1.7.7
Parent bin: Vesicle trafficking > multi-pathway trafficking regulation > clathrin coated vesicle (CCV) machinery > TPLATE cargo co-adaptor complex
